# Kalax.1153s0005 targets

Organism: Kalanchoe marnieriana
Source: PlantRegMap
Method: promoter scan with the factor's binding motif, no further support

Genes with the motif in their promoter (700):
Kalax.1142s0004, Kalax.1636s0002, Kalax.0061s0159, Kalax.0666s0019, Kalax.0714s0001, Kalax.0046s0010, Kalax.1742s0002, Kalax.0276s0020, Kalax.0755s0014, Kalax.0400s0012, Kalax.1308s0006, Kalax.0530s0018, Kalax.0265s0010, Kalax.0014s0126, Kalax.0043s0005, Kalax.0084s0010, Kalax.0293s0024, Kalax.0478s0033, Kalax.0005s0284, Kalax.0092s0008, Kalax.0206s0058, Kalax.0008s0154, Kalax.0164s0047, Kalax.0308s0011, Kalax.0561s0019,
Kalax.1126s0007, Kalax.0382s0014, Kalax.0008s0200, Kalax.0582s0023, Kalax.0813s0010, Kalax.0335s0051, Kalax.0958s0008, Kalax.0425s0013, Kalax.1417s0002, Kalax.0014s0060, Kalax.0326s0030, Kalax.0020s0124, Kalax.0124s0046, Kalax.0568s0007, Kalax.0374s0021, Kalax.0892s0013, Kalax.1210s0006, Kalax.1633s0005, Kalax.0009s0024, Kalax.0093s0039, Kalax.0540s0008, Kalax.0427s0025, Kalax.0003s0255, Kalax.0372s0032, Kalax.0114s0021,
Kalax.1123s0003, Kalax.0302s0038, Kalax.0217s0056, Kalax.0205s0013, Kalax.0145s0021, Kalax.0132s0049, Kalax.0100s0007, Kalax.0164s0065, Kalax.0069s0098, Kalax.0364s0005, Kalax.0084s0017, Kalax.0901s0003, Kalax.1142s0007, Kalax.0035s0125, Kalax.0003s0203, Kalax.0136s0064, Kalax.0321s0036, Kalax.0072s0028, Kalax.0038s0153, Kalax.1148s0004, Kalax.0645s0004, Kalax.0021s0106, Kalax.0833s0013, Kalax.0372s0017, Kalax.0012s0166,
Kalax.0073s0054, Kalax.0324s0001, Kalax.0160s0010, Kalax.0385s0048, Kalax.0061s0127, Kalax.0184s0021, Kalax.0115s0033, Kalax.0096s0055, Kalax.0415s0032, Kalax.0022s0179, Kalax.0371s0055, Kalax.0002s0080, Kalax.0172s0064, Kalax.1087s0003, Kalax.0225s0014, Kalax.0060s0089, Kalax.0544s0037, Kalax.0462s0023, Kalax.0269s0027, Kalax.0117s0021, Kalax.0322s0033, Kalax.0067s0103, Kalax.0067s0015, Kalax.0271s0005, Kalax.0088s0066,
Kalax.0875s0010, Kalax.0157s0038, Kalax.0946s0006, Kalax.0006s0247, Kalax.0420s0016, Kalax.0517s0015, Kalax.0009s0175, Kalax.0179s0012, Kalax.0299s0003, Kalax.0230s0052, Kalax.0031s0015, Kalax.0043s0004, Kalax.0869s0004, Kalax.0229s0040, Kalax.0013s0191, Kalax.0152s0033, Kalax.0159s0072, Kalax.0101s0021, Kalax.0030s0099, Kalax.0377s0050, Kalax.0029s0067, Kalax.0543s0001, Kalax.0654s0013, Kalax.0304s0046, Kalax.0263s0066,
Kalax.0133s0047, Kalax.0351s0006, Kalax.0735s0010, Kalax.0490s0035, Kalax.0229s0073, Kalax.0412s0022, Kalax.0756s0008, Kalax.0579s0004, Kalax.0104s0087, Kalax.0196s0087, Kalax.0065s0071, Kalax.0681s0016, Kalax.1052s0008, Kalax.0037s0012, Kalax.0681s0012, Kalax.0362s0039, Kalax.0445s0028, Kalax.0088s0008, Kalax.0189s0058, Kalax.0064s0022, Kalax.0512s0015, Kalax.0004s0210, Kalax.0044s0008, Kalax.0037s0121, Kalax.0152s0040,
Kalax.0092s0016, Kalax.0086s0102, Kalax.0010s0129, Kalax.0050s0005, Kalax.0669s0026, Kalax.0330s0016, Kalax.0038s0019, Kalax.0849s0009, Kalax.0049s0069, Kalax.0412s0021, Kalax.0189s0025, Kalax.1835s0002, Kalax.0847s0016, Kalax.0071s0031, Kalax.1307s0001, Kalax.0544s0019, Kalax.0128s0025, Kalax.0878s0002, Kalax.0676s0004, Kalax.0137s0031, Kalax.0008s0152, Kalax.1269s0006, Kalax.0258s0058, Kalax.0087s0016, Kalax.0252s0037,
Kalax.0691s0012, Kalax.0198s0031, Kalax.0586s0029, Kalax.0329s0002, Kalax.0451s0006, Kalax.0015s0053, Kalax.0180s0020, Kalax.0377s0027, Kalax.0135s0024, Kalax.0982s0012, Kalax.0903s0009, Kalax.0400s0010, Kalax.0178s0092, Kalax.0008s0229, Kalax.0444s0027, Kalax.1617s0001, Kalax.0001s0067, Kalax.1270s0010, Kalax.0201s0039, Kalax.0128s0023, Kalax.0208s0014, Kalax.0195s0044, Kalax.1684s0002, Kalax.1031s0001, Kalax.0089s0021,
Kalax.0682s0015, Kalax.0012s0136, Kalax.0479s0018, Kalax.0901s0002, Kalax.0847s0007, Kalax.0691s0013, Kalax.0052s0033, Kalax.0469s0021, Kalax.0281s0037, Kalax.0807s0005, Kalax.0035s0066, Kalax.1200s0016, Kalax.0536s0028, Kalax.0102s0050, Kalax.0822s0002, Kalax.0043s0061, Kalax.0120s0026, Kalax.0093s0092, Kalax.0982s0008, Kalax.0439s0013, Kalax.0163s0019, Kalax.0010s0252, Kalax.1595s0002, Kalax.0334s0049, Kalax.0538s0018,
Kalax.0124s0073, Kalax.0038s0018, Kalax.0458s0009, Kalax.0005s0207, Kalax.0052s0124, Kalax.0990s0005, Kalax.0835s0005, Kalax.0670s0016, Kalax.0039s0044, Kalax.0100s0075, Kalax.0063s0102, Kalax.1303s0003, Kalax.0116s0040, Kalax.0158s0073, Kalax.0014s0038, Kalax.0130s0020, Kalax.0164s0039, Kalax.0265s0012, Kalax.0166s0044, Kalax.0644s0014, Kalax.0162s0105, Kalax.0702s0004, Kalax.0415s0030, Kalax.0739s0022, Kalax.0186s0013,
Kalax.0545s0018, Kalax.0293s0025, Kalax.0956s0010, Kalax.0149s0058, Kalax.0386s0002, Kalax.0053s0002, Kalax.0298s0072, Kalax.0222s0014, Kalax.0016s0037, Kalax.0127s0009, Kalax.0473s0011, Kalax.1116s0010, Kalax.0869s0002, Kalax.0434s0034, Kalax.0544s0036, Kalax.0007s0019, Kalax.0586s0028, Kalax.0195s0032, Kalax.0166s0043, Kalax.1048s0004, Kalax.0377s0012, Kalax.0162s0012, Kalax.0053s0004, Kalax.0245s0027, Kalax.0204s0030,
Kalax.0140s0058, Kalax.0832s0009, Kalax.0258s0042, Kalax.0031s0029, Kalax.0622s0028, Kalax.0291s0033, Kalax.1135s0003, Kalax.0006s0267, Kalax.0741s0008, Kalax.0267s0034, Kalax.0017s0138, Kalax.0020s0125, Kalax.0821s0012, Kalax.0034s0049, Kalax.0040s0030, Kalax.0064s0031, Kalax.0225s0013, Kalax.0555s0031, Kalax.0013s0276, Kalax.0139s0051, Kalax.0889s0012, Kalax.0027s0166, Kalax.0458s0018, Kalax.1675s0003, Kalax.0529s0003,
Kalax.0167s0012, Kalax.0264s0005, Kalax.0132s0081, Kalax.0097s0069, Kalax.0200s0005, Kalax.0007s0181, Kalax.1605s0002, Kalax.0065s0094, Kalax.0492s0003, Kalax.0026s0134, Kalax.0009s0208, Kalax.0118s0061, Kalax.0044s0009, Kalax.0523s0015, Kalax.0610s0020, Kalax.0168s0074, Kalax.0002s0108, Kalax.0028s0023, Kalax.0747s0009, Kalax.0092s0099, Kalax.0608s0036, Kalax.0128s0034, Kalax.0761s0008, Kalax.0426s0002, Kalax.0971s0005,
Kalax.1356s0003, Kalax.0568s0018, Kalax.1011s0014, Kalax.0279s0036, Kalax.0374s0003, Kalax.0522s0033, Kalax.0011s0012, Kalax.0895s0010, Kalax.0064s0122, Kalax.0492s0046, Kalax.0016s0076, Kalax.0130s0021, Kalax.0291s0005, Kalax.0765s0001, Kalax.0442s0030, Kalax.0406s0019, Kalax.0016s0186, Kalax.0205s0056, Kalax.0982s0009, Kalax.0125s0040, Kalax.0618s0007, Kalax.0847s0015, Kalax.0071s0022, Kalax.0059s0089, Kalax.0566s0014,
Kalax.0020s0212, Kalax.0166s0041, Kalax.0225s0063, Kalax.0657s0010, Kalax.0461s0031, Kalax.0057s0104, Kalax.0795s0005, Kalax.0901s0008, Kalax.0044s0129, Kalax.0336s0045, Kalax.0228s0008, Kalax.0174s0031, Kalax.0753s0008, Kalax.1068s0014, Kalax.0368s0013, Kalax.0493s0037, Kalax.0142s0048, Kalax.0249s0013, Kalax.0038s0166, Kalax.0279s0061, Kalax.0053s0051, Kalax.0531s0027, Kalax.0132s0048, Kalax.0514s0010, Kalax.0956s0007,
Kalax.0995s0014, Kalax.0752s0009, Kalax.1189s0005, Kalax.0017s0159, Kalax.0394s0003, Kalax.0190s0040, Kalax.0074s0059, Kalax.0009s0160, Kalax.0216s0028, Kalax.0164s0028, Kalax.0131s0040, Kalax.0572s0011, Kalax.0810s0022, Kalax.1148s0003, Kalax.0906s0003, Kalax.0008s0155, Kalax.0278s0016, Kalax.0568s0021, Kalax.0087s0017, Kalax.0631s0014, Kalax.0117s0086, Kalax.0028s0088, Kalax.0333s0049, Kalax.2266s0001, Kalax.0234s0050,
Kalax.0325s0012, Kalax.0905s0011, Kalax.1081s0023, Kalax.0001s0149, Kalax.0009s0018, Kalax.0522s0020, Kalax.0092s0054, Kalax.0034s0059, Kalax.0005s0031, Kalax.0246s0027, Kalax.0833s0014, Kalax.0298s0057, Kalax.1670s0004, Kalax.0020s0013, Kalax.0087s0069, Kalax.0463s0011, Kalax.0150s0033, Kalax.0479s0019, Kalax.0798s0012, Kalax.0008s0151, Kalax.0017s0100, Kalax.0166s0070, Kalax.0010s0035, Kalax.0141s0010, Kalax.0067s0116,
Kalax.0016s0075, Kalax.0072s0085, Kalax.0005s0248, Kalax.0089s0033, Kalax.0724s0005, Kalax.0496s0028, Kalax.0018s0085, Kalax.0368s0005, Kalax.0158s0074, Kalax.0930s0004, Kalax.0638s0024, Kalax.0188s0048, Kalax.0004s0074, Kalax.0776s0006, Kalax.0451s0053, Kalax.0132s0092, Kalax.0345s0039, Kalax.0778s0010, Kalax.0061s0160, Kalax.0591s0027, Kalax.0023s0023, Kalax.0152s0096, Kalax.0047s0101, Kalax.0180s0060, Kalax.0677s0022,
Kalax.1420s0001, Kalax.0808s0002, Kalax.0232s0051, Kalax.0244s0044, Kalax.0073s0001, Kalax.0011s0090, Kalax.0029s0057, Kalax.0030s0100, Kalax.0066s0071, Kalax.0451s0054, Kalax.0033s0028, Kalax.1383s0002, Kalax.0089s0008, Kalax.0097s0081, Kalax.0179s0048, Kalax.0009s0002, Kalax.0181s0064, Kalax.0415s0004, Kalax.0399s0038, Kalax.0419s0022, Kalax.0744s0011, Kalax.0222s0018, Kalax.1210s0001, Kalax.0142s0059, Kalax.0703s0003,
Kalax.1302s0005, Kalax.0258s0043, Kalax.0076s0012, Kalax.0054s0061, Kalax.1090s0002, Kalax.0351s0007, Kalax.0303s0031, Kalax.0010s0165, Kalax.1466s0002, Kalax.0895s0009, Kalax.0497s0006, Kalax.0807s0006, Kalax.0189s0051, Kalax.0081s0012, Kalax.0165s0049, Kalax.0137s0001, Kalax.1109s0003, Kalax.0334s0008, Kalax.0429s0030, Kalax.0884s0005, Kalax.0136s0104, Kalax.0038s0105, Kalax.0559s0026, Kalax.0677s0021, Kalax.0402s0029,
Kalax.0023s0059, Kalax.0058s0021, Kalax.0708s0011, Kalax.0066s0069, Kalax.0001s0101, Kalax.0179s0046, Kalax.0140s0047, Kalax.0341s0049, Kalax.0038s0135, Kalax.0229s0072, Kalax.0009s0001, Kalax.0069s0097, Kalax.0253s0047, Kalax.1523s0002, Kalax.0731s0002, Kalax.0183s0013, Kalax.1418s0004, Kalax.1660s0004, Kalax.0260s0008, Kalax.0037s0110, Kalax.0177s0064, Kalax.0199s0029, Kalax.0479s0013, Kalax.0277s0051, Kalax.0136s0071,
Kalax.0771s0015, Kalax.0137s0018, Kalax.0005s0280, Kalax.0186s0064, Kalax.0230s0014, Kalax.0001s0011, Kalax.1182s0002, Kalax.1006s0015, Kalax.0114s0032, Kalax.0558s0004, Kalax.0107s0093, Kalax.0121s0008, Kalax.0345s0038, Kalax.0291s0024, Kalax.0136s0103, Kalax.0328s0019, Kalax.0377s0002, Kalax.0133s0018, Kalax.0846s0012, Kalax.1354s0005, Kalax.0375s0014, Kalax.0223s0040, Kalax.1139s0001, Kalax.0072s0027, Kalax.0743s0004,
Kalax.0112s0057, Kalax.0773s0033, Kalax.0178s0091, Kalax.0363s0026, Kalax.0062s0091, Kalax.0846s0008, Kalax.0926s0009, Kalax.0238s0076, Kalax.0089s0003, Kalax.0235s0039, Kalax.0213s0026, Kalax.0466s0016, Kalax.0302s0037, Kalax.0002s0142, Kalax.0408s0014, Kalax.0107s0035, Kalax.0011s0176, Kalax.0338s0018, Kalax.0086s0041, Kalax.0496s0029, Kalax.0484s0001, Kalax.0058s0020, Kalax.1276s0006, Kalax.0252s0024, Kalax.0303s0032,
Kalax.1269s0005, Kalax.0285s0030, Kalax.0184s0006, Kalax.0650s0008, Kalax.0375s0054, Kalax.0434s0015, Kalax.0082s0049, Kalax.1083s0011, Kalax.0105s0003, Kalax.0003s0018, Kalax.0154s0049, Kalax.0356s0039, Kalax.0162s0011, Kalax.0427s0013, Kalax.0084s0035, Kalax.0290s0018, Kalax.0687s0007, Kalax.0121s0014, Kalax.0107s0038, Kalax.0007s0072, Kalax.1142s0006, Kalax.0232s0030, Kalax.0173s0048, Kalax.0201s0020, Kalax.0068s0090,
Kalax.0804s0005, Kalax.0236s0044, Kalax.0061s0044, Kalax.0341s0054, Kalax.0357s0028, Kalax.0036s0109, Kalax.0001s0151, Kalax.0061s0076, Kalax.0186s0037, Kalax.0361s0028, Kalax.0538s0019, Kalax.1178s0005, Kalax.0873s0012, Kalax.0299s0034, Kalax.0021s0120, Kalax.0107s0085, Kalax.0605s0013, Kalax.0241s0002, Kalax.0532s0024, Kalax.0459s0002, Kalax.0710s0008, Kalax.0301s0009, Kalax.0104s0032, Kalax.0130s0009, Kalax.0464s0015,
Kalax.0042s0150, Kalax.0046s0098, Kalax.0022s0153, Kalax.1312s0006, Kalax.0119s0010, Kalax.0828s0001, Kalax.1063s0005, Kalax.0543s0013, Kalax.0659s0002, Kalax.1021s0007, Kalax.0316s0018, Kalax.0213s0020, Kalax.0588s0024, Kalax.0013s0093, Kalax.0123s0047, Kalax.0118s0014, Kalax.0675s0012, Kalax.0077s0066, Kalax.0726s0015, Kalax.0463s0010, Kalax.0352s0039, Kalax.0355s0015, Kalax.0664s0002, Kalax.0081s0087, Kalax.0014s0070,
Kalax.0087s0068, Kalax.0919s0011, Kalax.0646s0028, Kalax.0515s0016, Kalax.0444s0026, Kalax.0277s0050, Kalax.1055s0001, Kalax.0198s0030, Kalax.0212s0019, Kalax.0049s0123, Kalax.0579s0003, Kalax.0008s0015, Kalax.0160s0013, Kalax.0225s0062, Kalax.0568s0006, Kalax.0130s0102, Kalax.0267s0019, Kalax.0451s0039, Kalax.0092s0034, Kalax.0756s0009, Kalax.0073s0044, Kalax.0489s0006, Kalax.0608s0013, Kalax.0012s0005, Kalax.0001s0133,
Kalax.0565s0032, Kalax.0415s0018, Kalax.0194s0003, Kalax.1788s0001, Kalax.0682s0006, Kalax.0152s0043, Kalax.0661s0027, Kalax.0886s0008, Kalax.0049s0004, Kalax.0023s0139, Kalax.0001s0095, Kalax.0003s0017, Kalax.0105s0004, Kalax.0438s0002, Kalax.0077s0049, Kalax.0329s0015, Kalax.0797s0006, Kalax.0757s0018, Kalax.0146s0057, Kalax.0905s0010, Kalax.0722s0028, Kalax.0034s0082, Kalax.0203s0013, Kalax.0002s0332, Kalax.0170s0061
